EMBL GEMs Halomonas anticariensis FP35 DSM 16096: Nitrogen metabolism
Organism: Halomonas anticariensis FP35 DSM 16096
10 reactions and 8 genes.
The model file names no subsystems; reactions are grouped by the subsystem or pathway that their identifiers have in BiGG, VMH, KEGG or MetaCyc, so a group may be only a fragment of its pathway.

- Agmatine + H2O => H+ + Ammonium + N-Carbamoylputrescine in the cytosol. Agmatine deaminase (EC 3.5.3.12), encoded by WP_016414597.1.
- 2 H+ + 2 H2O + N-Carbamoylputrescine => Bicarbonate + Ammonium + Putrescine in the cytosol. N-carbamoylputrescine amidohydrolase, encoded by WP_016414596.1.
- Cyanate + 3 H+ + Bicarbonate => 2 CO2 + Ammonium in the cytosol. Cyanate aminohydrolase (EC 4.2.1.104), no gene assigned.
- Allantoin + H2O => Allantoate + H+ in the cytosol. Allantoinase (EC 3.5.2.5), encoded by WP_016418240.1.
- CO2 + 5,10-Methylenetetrahydrofolate + NADH + Ammonium => Glycine + NAD+ + 5,6,7,8-Tetrahydrofolate in the cytosol. GLYCL 2 (EC 2.1.2.10), encoded by WP_016415074.1 or WP_051149294.1.
- NADH + 2 Nitric oxide + 2 O2 => H+ + NAD+ + 2 Nitrate in the cytosol. Nitric oxide dioxygenase (EC 1.14.12.17), encoded by WP_016418447.1.
- 2 H+ + Nitrate + 2 Reduced ferredoxin => H2O + Nitrite + 2 Oxidized ferredoxin in the cytosol. Ferredoxin-nitrate reductase (EC 1.7.7.2), encoded by WP_016416741.1.
- NADPH + 2 Nitric oxide + 2 O2 => H+ + NADP+ + 2 Nitrate in the cytosol. Nitric oxide dioxygenase (EC 1.14.12.17), encoded by WP_016418447.1.
- H2O + O2 + Tyramine => 4-Hydroxyphenylacetaldehyde + Hydrogen peroxide + Ammonium in the periplasm. Tyramine:oxygen oxidoreductase(deaminating)(flavin-containing) (periplasm) (EC 1.4.99.4), no gene assigned.
- 2 H+ + H2O + (-)-Ureidoglycolate => CO2 + Glyoxylate + 2 Ammonium in the cytosol. Ureidoglycolate hydrolase (EC 3.5.3.19), encoded by WP_027947568.1.